Coenzyme A biosynthesis in Citrobacter telavivensis

Class: Cofactor biosynthesis. Proteins placed by automatic annotation (unreviewed entries).

Sub-pathway: CoA from (R)-pantothenate
Step 1 of 5: pantothenate kinase (EC 2.7.1.33). Genes: coaA (GBB84_27310, A0A6L5EIP7)
  (R)-pantothenate + ATP = (R)-4'-phosphopantothenate + ADP + H(+) [RHEA:16373]
Step 3 of 5: phosphopantothenoylcysteine decarboxylase (EC 4.1.1.36); phosphopantothenate--cysteine ligase (CTP) (EC 6.3.2.5). Genes: coaBC (GBB84_14440, A0A6L5EBN8)
  N-[(R)-4-phosphopantothenoyl]-L-cysteine + H(+) = (R)-4'-phosphopantetheine + CO2 [RHEA:16793]
  (R)-4'-phosphopantothenate + L-cysteine + CTP = N-[(R)-4-phosphopantothenoyl]-L-cysteine + CMP + diphosphate + H(+) [RHEA:19397]
Step 4 of 5: pantetheine-phosphate adenylyltransferase (EC 2.7.7.3). Genes: coaD (GBB84_14465, A0A6L5EC04)
  (R)-4'-phosphopantetheine + ATP + H(+) = 3'-dephospho-CoA + diphosphate [RHEA:19801]
Step 5 of 5: dephospho-CoA kinase (EC 2.7.1.24). Genes: coaE (GBB84_08770, A0A6L5E679)
  3'-dephospho-CoA + ATP = ADP + CoA + H(+) [RHEA:18245]
